Organism: Sulfodiicoccus acidiphilus HS-1, genome GCF_003967175.1 (Crenarchaeota); 5 of 6 orthologous groups of one pathway present.

- GdhA, Glutamate dehydrogenase (COG0334; EC 1.4.1.2;EC 1.4.1.4): HS1genome_RS09545 (WP_126450778.1, 383 aa), HS1genome_RS10690 (WP_126451044.1, 421 aa)
  L-glutamate + NAD(+) + H2O = 2-oxoglutarate + NH4(+) + NADH + H(+); L-glutamate + NADP(+) + H2O = 2-oxoglutarate + NH4(+) + NADPH + H(+)
- GlnA, Glutamine synthetase (COG0174; EC 6.3.1.2): HS1genome_RS05975 (WP_126450012.1, 417 aa)
  L-glutamate + NH4(+) + ATP = L-glutamine + ADP + phosphate + H(+)
- GltB1, Glutamate synthase domain 1 (COG0067; EC 1.4.1.13): HS1genome_RS01125 (WP_126451254.1, 634 aa)
  2 L-glutamate + NADP(+) = L-glutamine + 2-oxoglutarate + NADPH + H(+)
- GltB2, Glutamate synthase domain 2 (COG0069; EC 1.4.1.13): HS1genome_RS01130 (WP_126449145.1, 704 aa)
  2 L-glutamate + NADP(+) = L-glutamine + 2-oxoglutarate + NADPH + H(+)
- GltB3, Glutamate synthase domain 3 (COG0070; EC 1.4.1.13): HS1genome_RS01125 (WP_126451254.1, 634 aa)
  2 L-glutamate + NADP(+) = L-glutamine + 2-oxoglutarate + NADPH + H(+)
Not found in this genome: GltD (COG0493)

Pathway or system: Glutamine biosynthesis.
